One subsystem of EMBL GEMs Leptospira borgpetersenii serovar Hardjo bovis str L550, a genome-scale metabolic model of Leptospira borgpetersenii serovar Hardjo bovis str L550: 3 reactions and 2 genes.
The model file names no subsystems; reactions are grouped by the subsystem or pathway that their identifiers have in BiGG, VMH, KEGG or MetaCyc, so a group may be only a fragment of its pathway.

1. L-glutamate ferredoxin oxidoreductase, EC 1.4.7.1
   2-Oxoglutarate + L-Glutamine + 2 H+ + 2 Reduced ferredoxin => 2 L-Glutamate + 2 Oxidized ferredoxin  (cytosol)
   Genes: WP_011670731.1

2. Carboxylic acid dissociation
   CO2 + H2O <=> Carbonic acid  (cytosol)
   Genes: WP_011670843.1

3. Nitrite Reductase (Ubiquinole-8, periplasm)
   3 Ubiquinol-8 [cytosol] + 2 H+ [periplasm] + Nitrite [periplasm] => 3 Ubiquinone-8 [cytosol] + 2 H2O [periplasm] + Ammonium [periplasm]

Subsystem: Nitrogen metabolism